A KEGG organism pathway
Organism: Paludisphaera borealis (Prokaryotes > Bacteria > Planctomycetota > Paludisphaera)
Genes are placed on KEGG's reference pathway by orthology. The organism may not use every step.

Reaction sequence 1:
1. UMP <=> UDP. ATP + UMP <=> ADP + UDP (R00158, EC 2.7.4.22). Catalysed by uridylate kinase: pyrH (BSF38_04357).
2. UDP <=> UTP. ATP + UDP <=> ADP + UTP (R00156, EC 2.7.4.6). Catalysed by nucleoside-diphosphate kinase: ndkA (BSF38_00433).
3. UTP => CTP. ATP + UTP + Ammonia <=> ADP + Orthophosphate + CTP (R00571, EC 6.3.4.2). Catalysed by CTP synthase: pyrG (BSF38_02061). Alternatively: ATP + UTP + L-Glutamine + H2O <=> ADP + Orthophosphate + CTP + L-Glutamate (R00573, EC 6.3.4.2). Catalysed by CTP synthase: pyrG.
4. CTP <=> CDP. ATP + CDP <=> ADP + CTP (R00570, EC 2.7.4.6). Catalysed by nucleoside-diphosphate kinase: ndkA.

Reaction sequence 2:
1. ADP => dADP. dADP + Thioredoxin disulfide + H2O <=> Thioredoxin + ADP (R02017, EC 1.17.4.1). Catalysed by ribonucleoside-diphosphate reductase alpha chain: nrdJ (BSF38_03808), nrdZ (BSF38_04953), nrdA (BSF38_04954); ribonucleoside-diphosphate reductase beta chain: nrdB (BSF38_04952).
2. dADP => dATP. ATP + dADP <=> ADP + dATP (R01137, EC 2.7.4.6). Catalysed by nucleoside-diphosphate kinase: ndkA.
3. New starting compound: GDP => dGDP. dGDP + Thioredoxin disulfide + H2O <=> GDP + Thioredoxin (R02019, EC 1.17.4.1). Catalysed by ribonucleoside-diphosphate reductase alpha chain: nrdJ, nrdZ, nrdA; ribonucleoside-diphosphate reductase beta chain: nrdB.
4. dGDP => dGTP. ATP + dGDP <=> ADP + dGTP (R01857, EC 2.7.4.6). Catalysed by nucleoside-diphosphate kinase: ndkA.
5. New starting compound: CDP => dCDP. dCDP + Thioredoxin disulfide + H2O <=> Thioredoxin + CDP (R02024, EC 1.17.4.1). Catalysed by ribonucleoside-diphosphate reductase alpha chain: nrdJ, nrdZ, nrdA; ribonucleoside-diphosphate reductase beta chain: nrdB.
6. dCDP <=> dCTP. ATP + dCDP <=> ADP + dCTP (R02326, EC 2.7.4.6). Catalysed by nucleoside-diphosphate kinase: ndkA.
7. New starting compound: UDP => dUDP. dUDP + Thioredoxin disulfide + H2O <=> Thioredoxin + UDP (R02018, EC 1.17.4.1). Catalysed by ribonucleoside-diphosphate reductase alpha chain: nrdJ, nrdZ, nrdA; ribonucleoside-diphosphate reductase beta chain: nrdB.
8. dUDP <=> dUTP. ATP + dUDP <=> ADP + dUTP (R02331, EC 2.7.4.6). Catalysed by nucleoside-diphosphate kinase: ndkA.

Reaction sequence 3:
1. L-Glutamine => Carbamoyl phosphate. 2 ATP + L-Glutamine + HCO3- + H2O <=> 2 ADP + Orthophosphate + L-Glutamate + Carbamoyl phosphate (R00575, EC 6.3.5.5). Catalysed by carbamoyl-phosphate synthase small subunit: carA (BSF38_01496).
2. Carbamoyl phosphate => N-Carbamoyl-L-aspartate. Carbamoyl phosphate + L-Aspartate <=> Orthophosphate + N-Carbamoyl-L-aspartate (R01397, EC 2.1.3.2). Catalysed by aspartate carbamoyltransferase catalytic subunit: pyrB (BSF38_04571).
3. N-Carbamoyl-L-aspartate <=> (S)-Dihydroorotate. (S)-Dihydroorotate + H2O <=> N-Carbamoyl-L-aspartate (R01993, EC 3.5.2.3). Catalysed by dihydroorotase: pyrC (BSF38_04572).
4. (S)-Dihydroorotate <=> Orotate. (S)-Dihydroorotate + NAD+ <=> Orotate + H+ + NADH (R01869, EC 1.3.1.14). Catalysed by dihydroorotate dehydrogenase electron transfer subunit: pyrK (BSF38_00306); dihydroorotate dehydrogenase (NAD+) catalytic subunit: pyrD (BSF38_02776).
5. Orotate + 5-Phospho-alpha-D-ribose 1-diphosphate <=> Orotidine 5'-phosphate. Orotidine 5'-phosphate + Diphosphate <=> Orotate + 5-Phospho-alpha-D-ribose 1-diphosphate (R01870, EC 2.4.2.10). Catalysed by orotate phosphoribosyltransferase: pyrE_1 (BSF38_02402).
6. Orotidine 5'-phosphate => UMP. Orotidine 5'-phosphate <=> UMP + CO2 (R00965, EC 4.1.1.23). Catalysed by orotidine-5'-phosphate decarboxylase: pyrF (BSF38_01563).

Reaction sequence 4 (genes listed for only part of it):
1. UDP => dUDP. Reaction R02018 (nrdJ, nrdZ, nrdA, nrdB), as in step 7 of reaction sequence 2.
2. dUDP <=> dUTP. Reaction R02331 (ndkA), as in step 8 of reaction sequence 2.
3. dUTP => dUMP. Reaction R02100. No gene is listed for this step.
4. dUMP => dTMP. dUMP + 5,10-Methylenetetrahydrofolate <=> Dihydrofolate + dTMP (R02101, EC 2.1.1.45). Catalysed by thymidylate synthase: thyA (BSF38_00788).
5. dTMP => dTDP. ATP + dTMP <=> ADP + dTDP (R02094, EC 2.7.4.9). Catalysed by dTMP kinase: tmk (BSF38_01663).
6. dTDP <=> dTTP. ATP + dTDP <=> ADP + dTTP (R02093, EC 2.7.4.6). Catalysed by nucleoside-diphosphate kinase: ndkA.

Further reactions:
* 3-Ureidopropionate => beta-Alanine. 3-Ureidopropionate + H2O <=> beta-Alanine + CO2 + Ammonia (R00905, EC 3.5.1.6). Catalysed by beta-ureidopropionase: BSF38_00572.
* (R)-3-Ureidoisobutyrate => (R)-3-Amino-2-methylpropanoate. (R)-3-Ureidoisobutyrate + H2O <=> (R)-3-Amino-2-methylpropanoate + CO2 + Ammonia (R04666, EC 3.5.1.6). Catalysed by beta-ureidopropionase: BSF38_00572.
* Uracil => UMP. UMP + Diphosphate <=> Uracil + 5-Phospho-alpha-D-ribose 1-diphosphate (R00966, EC 2.4.2.9). Catalysed by uracil phosphoribosyltransferase: upp (BSF38_04452); pyrimidine operon attenuation protein / uracil phosphoribosyltransferase: pyrR (BSF38_04570).
* UMP => Uridine. UMP + H2O <=> Uridine + Orthophosphate (R00963, EC 3.1.3.5). Catalysed by 5'-nucleotidase: nagD (BSF38_00502); 5'/3'-nucleotidase: surE_1 (BSF38_03329), surE_2 (BSF38_05219).
* Uridine <=> Uracil. Uridine + Orthophosphate <=> Uracil + alpha-D-Ribose 1-phosphate (R01876, EC 2.4.2.2). Catalysed by pyrimidine-nucleoside phosphorylase: pdp (BSF38_04453).
* dUMP => dUDP. ATP + dUMP <=> ADP + dUDP (R02098, EC 2.7.4.9). Catalysed by dTMP kinase: tmk.
* dUMP => Deoxyuridine. dUMP + H2O <=> Deoxyuridine + Orthophosphate (R02102, EC 3.1.3.5). Catalysed by 5'-nucleotidase: nagD; 5'/3'-nucleotidase: surE_1, surE_2.
* Deoxyuridine <=> Uracil. Deoxyuridine + Orthophosphate <=> Uracil + 2-Deoxy-D-ribose 1-phosphate (R02484, EC 2.4.2.2). Catalysed by pyrimidine-nucleoside phosphorylase: pdp.
* dTMP => Thymidine. dTMP + H2O <=> Thymidine + Orthophosphate (R01569, EC 3.1.3.5). Catalysed by 5'-nucleotidase: nagD; 5'/3'-nucleotidase: surE_1, surE_2.
* Thymidine <=> Thymine + 2-Deoxy-D-ribose 1-phosphate. Thymidine + Orthophosphate <=> Thymine + 2-Deoxy-D-ribose 1-phosphate (R01570, EC 2.4.2.2). Catalysed by pyrimidine-nucleoside phosphorylase: pdp.
* dTTP => dTMP. dTTP + H2O <=> dTMP + Diphosphate (R11323, EC 3.6.1.-). Catalysed by nucleoside triphosphate pyrophosphatase: yhdE (BSF38_05061).
* UTP => UMP. UTP + H2O <=> UMP + Diphosphate (R00662, EC 3.6.1.-). Catalysed by nucleoside triphosphate pyrophosphatase: yhdE.
* CTP => CMP. CTP + H2O <=> CMP + Diphosphate (R00515, EC 3.6.1.-). Catalysed by nucleoside triphosphate pyrophosphatase: yhdE.
* Cytosine <=> Cytidine. Cytidine + Orthophosphate <=> Cytosine + alpha-D-Ribose 1-phosphate (R02296, EC 2.4.2.2). Catalysed by pyrimidine-nucleoside phosphorylase: pdp.
* CMP => Cytidine. CMP + H2O <=> Cytidine + Orthophosphate (R00511, EC 3.1.3.5). Catalysed by 5'-nucleotidase: nagD; 5'/3'-nucleotidase: surE_1, surE_2.
* CMP <=> CDP. ATP + CMP <=> ADP + CDP (R00512, EC 2.7.4.25). Catalysed by CMP/dCMP kinase: cmk_1 (BSF38_02183).
* dCMP => Deoxycytidine. dCMP + H2O <=> Deoxycytidine + Orthophosphate (R01664, EC 3.1.3.5). Catalysed by 5'-nucleotidase: nagD; 5'/3'-nucleotidase: surE_1, surE_2.
* dCMP <=> dCDP. ATP + dCMP <=> ADP + dCDP (R01665, EC 2.7.4.25). Catalysed by CMP/dCMP kinase: cmk_1.
* 2'-Deoxy-5-hydroxymethylcytidine-5'-diphosphate => 2'-Deoxy-5-hydroxymethylcytidine-5'-triphosphate. 2'-Deoxy-5-hydroxymethylcytidine-5'-diphosphate + ATP <=> 2'-Deoxy-5-hydroxymethylcytidine-5'-triphosphate + ADP (R00139, EC 2.7.4.6). Catalysed by nucleoside-diphosphate kinase: ndkA.
* Deoxycytidine => Deoxyuridine. Deoxycytidine + H2O <=> Deoxyuridine + Ammonia (R02485, EC 3.5.4.5). Catalysed by cytidine deaminase: cdd (BSF38_01632).
* dCTP => dUTP. dCTP + H2O <=> dUTP + Ammonia (R02325, EC 3.5.4.13). Catalysed by dCTP deaminase: dcd (BSF38_00905).
* Cytidine => Uridine. Cytidine + H2O <=> Uridine + Ammonia (R01878, EC 3.5.4.5). Catalysed by cytidine deaminase: cdd.
* P1,P4-Bis(5'-uridyl) tetraphosphate => UTP. P1,P4-Bis(5'-uridyl) tetraphosphate + H2O <=> UTP + UMP (R00969, EC 3.6.1.17). Catalysed by bis(5'-nucleosidyl)-tetraphosphatase: mutT4 (BSF38_01662).
* 2',3'-Cyclic UMP => 3'-UMP. 2',3'-Cyclic UMP + H2O <=> 3'-UMP (R03538, EC 3.1.4.16). Catalysed by 2',3'-cyclic-nucleotide 2'-phosphodiesterase: BSF38_01242.
* 3'-UMP => Uridine. 3'-UMP + H2O <=> Uridine + Orthophosphate (R01877, EC 3.1.3.6). Catalysed by 5'/3'-nucleotidase: surE_1, surE_2.
* 2',3'-Cyclic CMP => 3'-CMP. 2',3'-Cyclic CMP + H2O <=> 3'-CMP (R03929, EC 3.1.4.16). Catalysed by 2',3'-cyclic-nucleotide 2'-phosphodiesterase: BSF38_01242.
* 3'-CMP => Cytidine. 3'-CMP + H2O <=> Cytidine + Orthophosphate (R02370, EC 3.1.3.6). Catalysed by 5'/3'-nucleotidase: surE_1, surE_2.

The pathway described above: Pyrimidine metabolism - Paludisphaera borealis
KEGG pathway pbor00240
Class: Metabolism > Nucleotide metabolism

Modules complete in this genome:
* Pyrimidine ribonucleotide biosynthesis, UMP => UDP/UTP,CDP/CTP (M00052)
* Deoxyribonucleotide biosynthesis, ADP/GDP/CDP/UDP => dATP/dGTP/dCTP/dUTP (M00053)
